Pathway: Biosynthesis of various siderophores - Pectobacterium aquaticum
KEGG pathway paqu00975
Organism: Pectobacterium aquaticum (Prokaryotes > Bacteria > Enterobacteria > Pectobacterium)
Projected from a reference pathway through KEGG orthologs, so not all of it need apply to this organism.
Class: Metabolism > Biosynthesis of other secondary metabolites

[Reactions]
- Links L-Aspartate 4-semialdehyde and L-2,4-Diaminobutanoate. L-Glutamate + L-Aspartate 4-semialdehyde <=> 2-Oxoglutarate + L-2,4-Diaminobutanoate (R06977, EC 2.6.1.76). Catalysed by diaminobutyrate-2-oxoglutarate transaminase: DMB82_0010755.
- Links L-2,4-Diaminobutanoate and 1,3-Diaminopropane. L-2,4-Diaminobutanoate <=> 1,3-Diaminopropane + CO2 (R07650, EC 4.1.1.86). Catalysed by L-2,4-diaminobutyrate decarboxylase: DMB82_0010760.
